Organism: Rattus norvegicus (translated from human by orthology)
Evidence: text mining, prediction, high-throughput screens or automatic expansion of pathway diagrams; not curated as such by hand

Text-mined or predicted regulation:
- Transcription factors without a cited paper, each regulates transcription of [this gene product]: A0A8I5ZMQ8, A6IHU9, E2f4, Esr1, Ets1, Hnf4a, Tfap2c [PAZAR, DoRothEA confidence D]; A0A8I5ZY95, A6IHA5, Cebpd, Cux1, Etv4, Hbp1, Prdm14, Sox13, Tcf3, Zeb1, Zkscan1 [ReMap, DoRothEA confidence D]; A6K7B1, Ebf1, Esrra [ENCODE-proximal]; E2f6, Ep300, Max, Tal1 [ENCODE-distal]; Egr1 [ENCODE-distal, PAZAR, DoRothEA confidence D]; Foxa1 [ENCODE-proximal, PAZAR, DoRothEA confidence D]; Myc [ENCODE-distal, ENCODE-proximal]; Spi1 [ARACNe-GTEx, PAZAR, DoRothEA confidence D]

Target: Slc17a9
Identifier: P0DX21
Protein name: Voltage-gated purine nucleotide uniporter SLC17A9